A KEGG organism pathway
Organism: Brachyspira murdochii (Prokaryotes > Bacteria > Spirochaetota > Brachyspira)
The steps and any description are KEGG's general ones. This genome's genes are matched to them by orthology.

[Genes]
  Bmur_2247: DNA polymerase III, epsilon subunit [K02342; EC 2.7.7.7]
  Bmur_0036: DNA polymerase III, alpha subunit [K02337; EC 2.7.7.7]
  Bmur_1175: DNA polymerase III, subunits gamma and tau [K02343; EC 2.7.7.7]
  Bmur_2001: DNA polymerase III, delta subunit [K02340; EC 2.7.7.7]
  Bmur_0937: DNA polymerase III, beta subunit [K02338; EC 2.7.7.7]
  Bmur_0209: replicative DNA helicase [K02314; EC 5.6.2.3]
  Bmur_2137: DNA primase [K02316; EC 2.7.7.101]
  Bmur_1321: single-strand binding protein [K03111]
  Bmur_2378: single-strand binding protein [K03111]
  Bmur_1789: single-strand binding protein [K03111]
  Bmur_2281: single-strand binding protein [K03111]
  Bmur_1705: single-strand binding protein [K03111]
  Bmur_0317: Ribonuclease H [K03469; EC 3.1.26.4]
  Bmur_1991: Ribonuclease H [K03470; EC 3.1.26.4]
  Bmur_2534: DNA polymerase I [K02335; EC 2.7.7.7]
  Bmur_1480: DNA ligase, NAD-dependent [K01972; EC 6.5.1.2]

This pathway is DNA replication - Brachyspira murdochii.
KEGG pathway brm03030
Class: Genetic Information Processing > Replication and repair
